Amino acid metabolism > degradation > branched-chain amino acid > branched-chain alpha-keto acid dehydrogenase complex > E1 2-oxoisovalerate dehydrogenase subcomplex > subunit beta
Vanilla planifolia, MapMan bin assignment (PLAZA 5.0)

Identifier: 4.2.7.2.1.2
Parent bin: Amino acid metabolism > degradation > branched-chain amino acid > branched-chain alpha-keto acid dehydrogenase complex > E1 2-oxoisovalerate dehydrogenase subcomplex

Genes assigned to this bin (1):
- HPP92_019523
